Transport, Outer Membrane Porin in Jonesia quinghaiensis DSM 15701
Subsystem of EMBL GEMs Jonesia quinghaiensis DSM 15701, a genome-scale metabolic model of Jonesia quinghaiensis DSM 15701. It holds 64 reactions and 2 genes.
The model file names no subsystems; reactions are grouped by the subsystem or pathway that their identifiers have in BiGG, VMH, KEGG or MetaCyc, so a group may be only a fragment of its pathway.

1. 3 hydroxyphenylacetic acid transport via diffusion extracellular to periplasm
   3 Hydroxyphenylacetic acid [extracellular space] <=> 3 Hydroxyphenylacetic acid [periplasm]
   Genes: WP_035834062.1

2. LalaDgluMdap (tripeptide) transport via diffusion (extracellular to periplasm)
   L-alanine-D-glutamate-meso-2,6-diaminoheptanedioate [extracellular space] <=> L-alanine-D-glutamate-meso-2,6-diaminoheptanedioate [periplasm]

3. 4-aminobutyrate transport via diffusion (extracellular to periplasm)
   4-Aminobutanoate [extracellular space] <=> 4-Aminobutanoate [periplasm]

4. Acetate transport via diffusion (extracellular to periplasm)
   Acetate [extracellular space] <=> Acetate [periplasm]
   Genes: WP_029068268.1

5. Adenine transport via diffusion (extracellular to periplasm)
   Adenine [extracellular space] <=> Adenine [periplasm]

6. D-alanyl-D-alanine (DalaDala) transport via diffusion (extracellular to periplasm)
   D-Alanyl-D-alanine [extracellular space] <=> D-Alanyl-D-alanine [periplasm]

7. GlcNAc-anhMurNAc transport via diffusion (extracellular to periplasm)
   N-Acetyl-D-glucosamine(anhydrous)N-Acetylmuramic acid [extracellular space] <=> N-Acetyl-D-glucosamine(anhydrous)N-Acetylmuramic acid [periplasm]

8. Arsenite transport via diffusion (extracellular to periplasm)
   Arsenite [extracellular space] <=> Arsenite [periplasm]

9. Butanesulfonate transport via diffusion (extracellular to periplasm)
   Butanesulfonate [extracellular space] <=> Butanesulfonate [periplasm]
   Genes: WP_029068268.1

10. Butyrate transport via diffusion (extracellular to periplasm)
   Butyrate (n-C4:0) [extracellular space] <=> Butyrate (n-C4:0) [periplasm]
   Genes: WP_029068268.1

11. Calcium (Ca+2) transport via diffusion (extracellular to periplasm), EC 3.6.3.8
   Calcium [extracellular space] <=> Calcium [periplasm]
   Genes: WP_029068268.1

12. Cadmium (Cd+2) transport via diffusion (extracellular to periplasm)
   Cadmium [extracellular space] <=> Cadmium [periplasm]
   Genes: WP_029068268.1

13. Cellobiose transport transport via diffusion extracellular to periplasm
   Cellobiose [extracellular space] <=> Cellobiose [periplasm]
   Genes: WP_035834062.1

14. Cellobiose transport via permease
   Cellobiose [periplasm] => Cellobiose [cytosol]

15. Chloride (Cl-1) transport via diffusion (extracellular to periplasm)
   Chloride [extracellular space] <=> Chloride [periplasm]
   Genes: WP_029068268.1

16. CO2 transport via diffusion (extracellular to periplasm)
   CO2 [extracellular space] <=> CO2 [periplasm]
   Genes: WP_029068268.1

17. Cobalt (Co+2) transport via diffusion (extracellular to periplasm)
   Co2+ [extracellular space] <=> Co2+ [periplasm]
   Genes: WP_029068268.1

18. D-Alanine transport via diffusion (extracellular to periplasm)
   D-Alanine [extracellular space] <=> D-Alanine [periplasm]

19. D-arabinose transport via diffusion (extracellular to periplasm)
   D Arabinose [extracellular space] <=> D Arabinose [periplasm]
   Genes: WP_035834062.1

20. Decanoate transport via diffusion (extracellular to periplasm)
   Decanoate (n-C10:0) [extracellular space] <=> Decanoate (n-C10:0) [periplasm]

21. Ethanesulfonate transport via diffusion (extracellular to periplasm)
   Ethanesulfonate [extracellular space] <=> Ethanesulfonate [periplasm]
   Genes: WP_029068268.1

22. Ethanol transport via diffusion (extracellular to periplasm)
   Ethanol [extracellular space] <=> Ethanol [periplasm]
   Genes: WP_029068268.1

23. Iron (II) transport via diffusion (extracellular to periplasm)
   Fe2+ [extracellular space] <=> Fe2+ [periplasm]
   Genes: WP_029068268.1

24. Iron (III) transport via diffusion (extracellular to periplasm)
   Fe3+ [extracellular space] <=> Fe3+ [periplasm]
   Genes: WP_029068268.1

25. Formate transport via diffusion (extracellular to periplasm)
   Formate [extracellular space] <=> Formate [periplasm]
   Genes: WP_029068268.1

26. D-fructose transport via diffusion (extracellular to periplasm)
   D-Fructose [extracellular space] <=> D-Fructose [periplasm]

27. Glycero-3-phosphoethanolamine transport via diffusion (extracellular to periplasm)
   Sn-Glycero-3-phosphoethanolamine [extracellular space] <=> Sn-Glycero-3-phosphoethanolamine [periplasm]

28. D-glucuronat transport via diffusion (extracellular to periplasm)
   D-Glucuronate [extracellular space] <=> D-Glucuronate [periplasm]
   Genes: WP_029068268.1

29. Glycerol-3-phosphate transport via diffusion (extracellular to periplasm)
   Glycerol 3-phosphate [extracellular space] <=> Glycerol 3-phosphate [periplasm]

30. Glycerol transport via diffusion (extracellular to periplasm)
   Glycerol [extracellular space] <=> Glycerol [periplasm]
   Genes: WP_029068268.1

31. H2O transport via diffusion (extracellular to periplasm)
   H2O [extracellular space] <=> H2O [periplasm]
   Genes: WP_029068268.1 (can also be spontaneous)

32. Hydrogen transport via diffusion (extracellular to periplasm)
   H2 [extracellular space] <=> H2 [periplasm]
   Genes: WP_029068268.1

33. L-histidine transport via diffusion (extracellular to periplasm)
   L-Histidine [extracellular space] <=> L-Histidine [periplasm]

34. Proton transport via diffusion (extracellular to periplasm)
   H+ [extracellular space] <=> H+ [periplasm]
   Genes: WP_029068268.1

35. Hexanoate transport via diffusion (extracellular to periplasm)
   Hexanoate (n-C6:0) [extracellular space] <=> Hexanoate (n-C6:0) [periplasm]

36. Hypoxanthine transport via diffusion (extracellular to periplasm)
   Hypoxanthine [extracellular space] <=> Hypoxanthine [periplasm]
   Genes: WP_029068268.1

37. L-isoleucine transport via diffusion (extracellular to periplasm)
   L-Isoleucine [extracellular space] <=> L-Isoleucine [periplasm]
   Genes: WP_029068268.1

38. Isethionate transport via diffusion (extracellular to periplasm)
   Isethionic acid [extracellular space] <=> Isethionic acid [periplasm]
   Genes: WP_029068268.1

39. Potassium transport via diffusion (extracellular to periplasm)
   Potassium [extracellular space] <=> Potassium [periplasm]
   Genes: WP_029068268.1

40. L-leucine transport via diffusion (extracellular to periplasm)
   L-Leucine [extracellular space] <=> L-Leucine [periplasm]
   Genes: WP_029068268.1

41. L-lysine transport via diffusion (extracellular to periplasm)
   L-Lysine [extracellular space] <=> L-Lysine [periplasm]
   Genes: WP_029068268.1

42. Methanol transport via diffusion (extracellular to periplasm)
   Methanol [extracellular space] <=> Methanol [periplasm]
   Genes: WP_029068268.1

43. Magnesium (Mg+2) transport via diffusion (extracellular to periplasm)
   Magnesium [extracellular space] <=> Magnesium [periplasm]
   Genes: WP_029068268.1

44. Manganese (Mn+2) transport via diffusion (extracellular to periplasm)
   Mn2+ [extracellular space] <=> Mn2+ [periplasm]
   Genes: WP_029068268.1

45. Molybdate transport via diffusion (extracellular to periplasm)
   Molybdate [extracellular space] <=> Molybdate [periplasm]
   Genes: WP_029068268.1

46. Methanesulfonate transport via diffusion (extracellular to periplasm)
   Methanesulfonate [extracellular space] <=> Methanesulfonate [periplasm]
   Genes: WP_029068268.1

47. Sodium transport via diffusion (extracellular to periplasm)
   Sodium [extracellular space] <=> Sodium [periplasm]
   Genes: WP_029068268.1

48. Ammonia transport via diffusion (extracellular to periplasm)
   Ammonium [extracellular space] <=> Ammonium [periplasm]
   Genes: WP_029068268.1 (can also be spontaneous)

49. Nickel transport via diffusion (extracellular to periplasm)
   Nickel [extracellular space] <=> Nickel [periplasm]
   Genes: WP_029068268.1

50. Nitrite transport via diffusion (extracellular to periplasm)
   Nitrite [extracellular space] <=> Nitrite [periplasm]
   Genes: WP_029068268.1

51. Nitrate transport via diffusion (extracellular to periplasm)
   Nitrate [extracellular space] <=> Nitrate [periplasm]
   Genes: WP_029068268.1

52. Octanoate transport via diffusion (extracellular to periplasm)
   Octanoate (n-C8:0) [extracellular space] <=> Octanoate (n-C8:0) [periplasm]

53. Phosphate transport via diffusion (extracellular to periplasm)
   Phosphate [extracellular space] <=> Phosphate [periplasm]
   Genes: WP_029068268.1

54. Propionate transport via diffusion
   Propionate (n-C3:0) [extracellular space] <=> Propionate (n-C3:0) [periplasm]
   Genes: WP_029068268.1

55. Pyruvate transport via diffusion (extracellular to periplasm)
   Pyruvate [extracellular space] <=> Pyruvate [periplasm]
   Genes: WP_029068268.1

56. Raffinose transport transport via diffusion extracellular to periplasm
   Raffinose [extracellular space] <=> Raffinose [periplasm]
   Genes: WP_035834062.1

57. Ribose transport via diffusion (extracellular to periplasm)
   D-Ribose [extracellular space] <=> D-Ribose [periplasm]

58. Sulfate transport via diffusion (extracellular to periplasm)
   Sulfate [extracellular space] <=> Sulfate [periplasm]
   Genes: WP_029068268.1

59. Sulfoaceate transport via diffusion (extracellular to periplasm)
   Sulfoacetate [extracellular space] <=> Sulfoacetate [periplasm]
   Genes: WP_029068268.1

60. Thiosulfate transport via diffusion (extracellular to periplasm)
   Thiosulfate [extracellular space] <=> Thiosulfate [periplasm]
   Genes: WP_029068268.1

61. UMP transport via diffusion (extracellular to periplasm)
   UMP [extracellular space] <=> UMP [periplasm]

62. Uracil transport via diffusion (extracellular to periplasm)
   Uracil [extracellular space] <=> Uracil [periplasm]

63. L-valine transport via diffusion (extracellular to periplasm)
   L-Valine [extracellular space] <=> L-Valine [periplasm]
   Genes: WP_029068268.1

64. Zinc (Zn+2) transport via diffusion (extracellular to periplasm)
   Zinc [extracellular space] <=> Zinc [periplasm]
   Genes: WP_029068268.1